Heparan sulfate biosynthesis in Eudyptes chrysocome

Class: Glycan metabolism. Proteins placed by automatic annotation (unreviewed entries).

Member: [heparan sulfate]-glucosamine N-sulfotransferase (EC 2.8.2.8). Genes: NDST1_0 (FQV12_0014998, A0A8J4KEG0)
  alpha-D-glucosaminyl-[heparan sulfate](n) + 3'-phosphoadenylyl sulfate = N-sulfo-alpha-D-glucosaminyl-[heparan sulfate](n) + adenosine 3',5'-bisphosphate + 2 H(+) [RHEA:21980]
Member: protein xylosyltransferase (EC 2.4.2.26). Genes: Xylt2 (FQV12_0002713, A0A8J4KHM0), XYLT1 (FQV12_0000658, A0A8J4L7F4)
  L-seryl-[protein] + UDP-alpha-D-xylose = 3-O-(beta-D-xylosyl)-L-seryl-[protein] + UDP + H(+) [RHEA:50192]
Other members. Genes: NDST4 (FQV12_0015435, A0A8J4KZW0), NDST2 (FQV12_0007207, A0A8J4L041)
